GGTLC2
Organism: Homo sapiens
Evidence: text mining, prediction, high-throughput screens or automatic expansion of pathway diagrams; not curated as such by hand
Identifier: Q14390
Protein name: Glutathione hydrolase light chain 2

Text-mined or predicted regulation:
Transcription factors without a cited paper, each regulates transcription of GGTLC2: CEBPB, CTCF, E2F6, EP300, FOSL1, JUN, MAX, MYC, NRF1, RAD21, SMC3, SP2, SPI1, STAT1, TRIM28, USF1 [ENCODE-distal]; E2F1 [PAZAR, DoRothEA confidence D]; EGR1, ZNF263 [ENCODE-distal, PAZAR, DoRothEA confidence D]